DTDP-L-rhamnose biosynthesis in Urinicoccus massiliensis

Class: Carbohydrate biosynthesis. Proteins placed by automatic annotation (unreviewed entries).

Other members. Genes: rfbD (NCTC13150_01713, A0A8H2R202)
